Organism: Exophiala xenobiotica. Proteins placed by automatic annotation (unreviewed entries).

Sub-pathway: UDP-alpha-D-glucuronate from UDP-alpha-D-glucose
Step 1 of 1: UDP-glucose 6-dehydrogenase (EC 1.1.1.22). Genes: PV05_06548 (A0A0D2F2K7)
  UDP-alpha-D-glucose + 2 NAD(+) + H2O = UDP-alpha-D-glucuronate + 2 NADH + 3 H(+) [RHEA:23596]

Pathway: UDP-alpha-D-glucuronate biosynthesis (nucleotide-sugar biosynthesis) in Exophiala xenobiotica.
